Orexin and neuropeptides FF and QRFP bind to their respective receptors

Organism: Sus scrofa
Source: Reactome R-SSC-389397

Inferred computationally, by protein orthology, from the curated human pathway; names of forms and residue numbers follow that pathway's proteins.

Part of: Peptide ligand-binding receptors

Evidence (PubMed): 12613659, 17854890, 16500002, 12072908

Steps (the source gives no order):

(1) Orexin 1 receptor can bind orexin-A neuropeptide
Reaction: HCRT(34-66) [extracellular region] + HCRTR1 [plasma membrane] → HCRTR1:HCRT(34-66) [plasma membrane]
Where:
  HCRTR1:HCRT(34-66) = complex of HCRT(34-66), HCRTR1
Evidence (PubMed): 9491897, 16429482, 10364220

(2) Orexin 2 receptor can bind orexin-B neuropeptide
Reaction: HCRTR2 [plasma membrane] + HCRT(70-97) [extracellular region] → HCRTR2:HCRT(70-97) [plasma membrane]
Where:
  HCRTR2:HCRT(70-97) = complex of HCRTR2, HCRT(70-97)
Evidence (PubMed): 9491897, 10364220, 10583376

(3) The orphan QRFP receptor can bind neuropeptide QRFP
Reaction: QRFPR [plasma membrane] + QRFP [extracellular region] → QRFPR:QRFP [plasma membrane]
Where:
  QRFPR:QRFP = complex of QRFPR, QRFP
Evidence (PubMed): 11574155, 12714592, 11030716

(4) Two NPFF receptors can bind neuropeptide FF
Reaction: NPFF(69-76) [extracellular region] + NPFFR1,NPFFR2 [plasma membrane] → NPFFR1,NPFFR2:NPFF(69-76) [plasma membrane]
Where:
  NPFFR1,NPFFR2 = any of NPFFR1, NPFFR2
  NPFFR1,NPFFR2:NPFF(69-76) = complex of NPFF(69-76), NPFFR1,NPFFR2
Evidence (PubMed): 11024015, 9224703

Members (8): HCRT, HCRTR1, HCRTR2, NPFF, NPFFR1, NPFFR2, QRFP, QRFPR